Pathway: Valine, leucine and isoleucine degradation - Polynucleobacter sp. SHI2
KEGG pathway poly00280
Organism: Polynucleobacter sp. SHI2 (Prokaryotes > Bacteria > Betaproteobacteria > Polynucleobacter)
Derived from the reference map by orthology, which does not show that the pathway is active here.
Class: Metabolism > Amino acid metabolism

Leucine degradation, leucine => acetoacetate + acetyl-CoA (module M00036, partly present):
(1) L-Leucine <=> 4-Methyl-2-oxopentanoate. L-Leucine + 2-Oxoglutarate <=> 4-Methyl-2-oxopentanoate + L-Glutamate (R01090, EC 2.6.1.42). Catalysed by branched-chain amino acid aminotransferase: ilvE (PSHI2_20920).
(2) 4-Methyl-2-oxopentanoate + Enzyme N6-(lipoyl)lysine => [Dihydrolipoyllysine-residue (2-methylpropanoyl)transferase] S-(3-methylbutanoyl)dihydrolipoyllysine. Reaction R07601 then R07602. No gene is listed for this step.
(3) [Dihydrolipoyllysine-residue (2-methylpropanoyl)transferase] S-(3-methylbutanoyl)dihydrolipoyllysine => 3-Methylbutanoyl-CoA + Enzyme N6-(dihydrolipoyl)lysine. Reaction R04097. No gene is listed for this step.
(4) Enzyme N6-(dihydrolipoyl)lysine => Enzyme N6-(lipoyl)lysine. Enzyme N6-(dihydrolipoyl)lysine + NAD+ <=> Enzyme N6-(lipoyl)lysine + NADH + H+ (R07618, EC 1.8.1.4). Catalysed by dihydrolipoyl dehydrogenase: PSHI2_10240, odhL (PSHI2_16290).
(5) From the product of step 3: 3-Methylbutanoyl-CoA => 3-Methylcrotonyl-CoA. 3-Methylbutanoyl-CoA + FAD <=> 3-Methylcrotonyl-CoA + FADH2 (R04095, EC 1.3.8.7). Catalysed by acyl-CoA dehydrogenase: PSHI2_04150, PSHI2_12960.
(6) 3-Methylcrotonyl-CoA => 3-Methylglutaconyl-CoA. Reaction R04138. No gene is listed for this step.
(7) 3-Methylglutaconyl-CoA <=> (S)-3-Hydroxy-3-methylglutaryl-CoA. Reaction R02085. No gene is listed for this step.
(8) (S)-3-Hydroxy-3-methylglutaryl-CoA => Acetoacetate. (S)-3-Hydroxy-3-methylglutaryl-CoA <=> Acetyl-CoA + Acetoacetate (R01360, EC 4.1.3.4). Catalysed by hydroxymethylglutaryl-CoA lyase: PSHI2_16190.

Propanoyl-CoA metabolism, propanoyl-CoA => succinyl-CoA (module M00741, partly present):
(1) Propanoyl-CoA => (S)-Methylmalonyl-CoA. ATP + Propanoyl-CoA + HCO3- <=> ADP + Orthophosphate + (S)-Methylmalonyl-CoA (R01859, EC 6.4.1.3). Catalysed by propionyl-CoA carboxylase alpha subunit: PSHI2_11520; propionyl-CoA carboxylase beta subunit: PSHI2_11510.
(2) (S)-Methylmalonyl-CoA <=> (R)-Methylmalonyl-CoA. Reaction R02765. No gene is listed for this step.
(3) (R)-Methylmalonyl-CoA <=> Succinyl-CoA (R00833, EC 5.4.99.2). Catalysed by methylmalonyl-CoA mutase: PSHI2_11480.

Further reactions:
  (S)-2-Methylbutanoyl-CoA => 2-Methylbut-2-enoyl-CoA. (S)-2-Methylbutanoyl-CoA + Acceptor <=> 2-Methylbut-2-enoyl-CoA + Reduced acceptor (R03172, EC 1.3.8.7). Catalysed by acyl-CoA dehydrogenase: PSHI2_04150, PSHI2_12960.
  2-Methylbut-2-enoyl-CoA => (2S,3S)-3-Hydroxy-2-methylbutanoyl-CoA. (2S,3S)-3-Hydroxy-2-methylbutanoyl-CoA <=> 2-Methylbut-2-enoyl-CoA + H2O (R04204, EC 4.2.1.17). Catalysed by enoyl-CoA hydratase: PSHI2_09960.
  2-Methylacetoacetyl-CoA => Propanoyl-CoA + Acetyl-CoA. Propanoyl-CoA + Acetyl-CoA <=> CoA + 2-Methylacetoacetyl-CoA (R00927, EC 2.3.1.16). Catalysed by acetyl-CoA acyltransferase: PSHI2_12080.
  Acetyl-CoA <=> Acetoacetyl-CoA. 2 Acetyl-CoA <=> CoA + Acetoacetyl-CoA (R00238, EC 2.3.1.16, 2.3.1.9). Catalysed by acetyl-CoA C-acetyltransferase: PSHI2_11670; acetyl-CoA acyltransferase: PSHI2_12080.
  2-Methylpropanoyl-CoA => 2-Methylprop-2-enoyl-CoA. 2-Methylpropanoyl-CoA + Acceptor <=> 2-Methylprop-2-enoyl-CoA + Reduced acceptor (R02661, EC 1.3.8.7). Catalysed by acyl-CoA dehydrogenase: PSHI2_04150, PSHI2_12960.
  2-Methylprop-2-enoyl-CoA => (S)-3-Hydroxyisobutyryl-CoA. 2-Methylprop-2-enoyl-CoA + H2O <=> (S)-3-Hydroxyisobutyryl-CoA (R04224, EC 4.2.1.17). Catalysed by enoyl-CoA hydratase: PSHI2_09960.
  (S)-3-Hydroxyisobutyrate <=> (S)-Methylmalonate semialdehyde. (S)-3-Hydroxyisobutyrate + NAD+ <=> (S)-Methylmalonate semialdehyde + NADH + H+ (R05066, EC 1.1.1.31). Catalysed by 3-hydroxyisobutyrate dehydrogenase: PSHI2_13230, PSHI2_16890.
  3-Methylcrotonyl-CoA <=> 3-Hydroxyisovaleryl-CoA. 3-Hydroxyisovaleryl-CoA <=> 3-Methylcrotonyl-CoA + H2O (R04137, EC 4.2.1.17). Catalysed by enoyl-CoA hydratase: PSHI2_09960.
  Acetoacetate <=> Acetoacetyl-CoA. Succinyl-CoA + Acetoacetate <=> Succinate + Acetoacetyl-CoA (R00410, EC 2.8.3.5). Catalysed by 3-oxoacid CoA-transferase subunit A: PSHI2_15810; 3-oxoacid CoA-transferase subunit B: PSHI2_15800.
  L-Valine <=> 3-Methyl-2-oxobutanoic acid. L-Valine + 2-Oxoglutarate <=> 3-Methyl-2-oxobutanoic acid + L-Glutamate (R01214, EC 2.6.1.42). Catalysed by branched-chain amino acid aminotransferase: ilvE.
  2-Methyl-3-oxopropanoate => Propanoyl-CoA. 2-Methyl-3-oxopropanoate + CoA + NAD+ <=> Propanoyl-CoA + CO2 + NADH + H+ (R00922, EC 1.2.1.27). Catalysed by malonate-semialdehyde dehydrogenase (acetylating) / methylmalonate-semialdehyde dehydrogenase: mmsA-1 (PSHI2_06610).
  L-Isoleucine <=> (S)-3-Methyl-2-oxopentanoic acid. L-Isoleucine + 2-Oxoglutarate <=> (S)-3-Methyl-2-oxopentanoic acid + L-Glutamate (R02199, EC 2.6.1.42). Catalysed by branched-chain amino acid aminotransferase: ilvE.
